Organism: Brevundimonas naejangsanensis. Proteins placed by automatic annotation (unreviewed entries).

Sub-pathway: UDP from UMP (UMPK route)
Step 1 of 1: UMP kinase (EC 2.7.4.22). Genes: pyrH (DA69_03910, A0A172Y495), pyrH (D8I30_13630, A0A494RME8)
  UMP + ATP = UDP + ADP [RHEA:24400]

Sub-pathway: CTP from UDP
Step 2 of 2: CTP synthase (glutamine hydrolyzing) (EC 6.3.4.2). Genes: pyrG (DA69_04015, A0A172Y4B4)
  UTP + L-glutamine + ATP + H2O = CTP + L-glutamate + ADP + phosphate + 2 H(+) [RHEA:26426]
  L-glutamine + H2O = L-glutamate + NH4(+) [RHEA:15889]
  UTP + NH4(+) + ATP = CTP + ADP + phosphate + 2 H(+) [RHEA:16597]
Step 2 of 2: CTP synthase (glutamine hydrolyzing) (EC 6.3.4.2). Genes: pyrG (D8I30_13435, A0A494RPP9)
  UTP + L-glutamine + ATP + H2O = CTP + L-glutamate + ADP + phosphate + 2 H(+) [RHEA:26426]
  UTP + NH4(+) + ATP = CTP + ADP + phosphate + 2 H(+) [RHEA:16597]
  L-glutamine + H2O = L-glutamate + NH4(+) [RHEA:15889]

Pathway: CTP biosynthesis via de novo pathway (pyrimidine metabolism) in Brevundimonas naejangsanensis.
